Organism: Mus musculus (translated from human by orthology)
Evidence: text mining, prediction, high-throughput screens or automatic expansion of pathway diagrams; not curated as such by hand

Text-mined or predicted regulation:
1. Spi1 (Transcription factor PU.1) induces transcription of [this gene product] [ExTRI; PMID 24639354]
2. Transcription factors without a cited paper, each regulates transcription of [this gene product]: Fos, Foxa1, Mitf, Tal1 [PAZAR, DoRothEA confidence D]

Target: Ms4a2
Identifier: P20490
Protein name: High affinity immunoglobulin epsilon receptor subunit beta